S-adenosylmethioninamine biosynthesis in Vreelandella nigrificans

Class: Amine and polyamine biosynthesis. Proteins placed by automatic annotation (unreviewed entries).

Sub-pathway: S-adenosylmethioninamine from S-adenosyl-L-methionine
Step 1 of 1: adenosylmethionine decarboxylase (EC 4.1.1.50). Genes: speD (CPA45_04940, A0A2A4HSI6)
  S-adenosyl-L-methionine + H(+) = S-adenosyl 3-(methylsulfanyl)propylamine + CO2 [RHEA:15981]
